Pyridoxal 5'-phosphate salvage in Pannonibacter tanglangensis

Class: Cofactor metabolism. Proteins placed by automatic annotation (unreviewed entries).

Sub-pathway: pyridoxal 5'-phosphate from pyridoxine 5'-phosphate
Step 1 of 1: pyridoxal 5'-phosphate synthase (EC 1.4.3.5). Genes: pdxH (GWI72_11275, A0A7X5F5F7)
  pyridoxine 5'-phosphate + O2 = pyridoxal 5'-phosphate + H2O2 [RHEA:15149]
  pyridoxamine 5'-phosphate + O2 + H2O = pyridoxal 5'-phosphate + H2O2 + NH4(+) [RHEA:15817]
